Organism: Calidifontibacter indicus. Proteins placed by automatic annotation (unreviewed entries).

Other members. Genes: DFJ65_2662 (A0A3D9UQ55), DFJ65_1746 (A0A3D9URV6)

Pathway: methylamine degradation (one-carbon metabolism) in Calidifontibacter indicus.
